L-valine biosynthesis in Alkalilimnicola ehrlichii MLHE-1

Class: Amino-acid biosynthesis. Proteins placed by automatic annotation (unreviewed entries).

Sub-pathway: L-valine from pyruvate
Step 1 of 4: acetolactate synthase (EC 2.2.1.6). Genes: Mlg_2038 (Q0A707), Mlg_0543 (Q0AB90)
  2 pyruvate + H(+) = (2S)-2-acetolactate + CO2 [RHEA:25249]
Step 3 of 4: dihydroxy-acid dehydratase (EC 4.2.1.9). Genes: ilvD (Mlg_1553, Q0A8D7), ilvD (Mlg_0418, Q0ABL5)
  (2R)-2,3-dihydroxy-3-methylbutanoate = 3-methyl-2-oxobutanoate + H2O [RHEA:24809]
  (2R,3R)-2,3-dihydroxy-3-methylpentanoate = (S)-3-methyl-2-oxopentanoate + H2O [RHEA:27694]
Step 4 of 4: branched-chain-amino-acid transaminase (EC 2.6.1.42). Genes: ilvE (Mlg_2699, Q0A548)
  L-leucine + 2-oxoglutarate = 4-methyl-2-oxopentanoate + L-glutamate [RHEA:18321]
  L-isoleucine + 2-oxoglutarate = (S)-3-methyl-2-oxopentanoate + L-glutamate [RHEA:24801]
  L-valine + 2-oxoglutarate = 3-methyl-2-oxobutanoate + L-glutamate [RHEA:24813]
